# Amino acid metabolism > biosynthesis > aspartate family > aspartate-derived amino acids > isoleucine > methionine gamma-lyase

Organism: Punica granatum
Source: MapMan bin assignment (PLAZA 5.0)

Genes assigned to this bin (3):
- PGR031G0198
- PGR031G2034
- PGR031G3120

Identifier: 4.1.2.2.8.2
Parent bin: Amino acid metabolism > biosynthesis > aspartate family > aspartate-derived amino acids > isoleucine
